Sphingolipid metabolism - Hoeflea sp. IMCC20628
KEGG pathway hoe00600
Organism: Hoeflea sp. IMCC20628 (Prokaryotes > Bacteria > Alphaproteobacteria > Hoeflea)
The steps and any description are KEGG's general ones. This genome's genes are matched to them by orthology.
Class: Metabolism > Lipid metabolism

Reactions:
Digalactosylceramide => Galactosylceramide. Digalactosylceramide + H2O <=> Galactosylceramide + D-Galactose (R04019, EC 3.2.1.22). Catalysed by alpha-galactosidase: IMCC20628_02997.
alpha-D-Galactosyl-(1->4)-beta-D-galactosyl-(1->4)-beta-D-glucosyl-(1<->1)-ceramide => Lactosylceramide. alpha-D-Galactosyl-(1->4)-beta-D-galactosyl-(1->4)-beta-D-glucosyl-(1<->1)-ceramide + H2O <=> D-Galactose + Lactosylceramide (R03618, EC 3.2.1.22). Catalysed by alpha-galactosidase: IMCC20628_02997.

Compounds on the reference map, across all species:
L-Serine; Palmitoyl-CoA; N-Acylsphingosine; Sphingosine; Ethanolamine phosphate; Sphingomyelin; Sphinganine; Sphinganine 1-phosphate; Glucosylceramide; Lactosylceramide; Psychosine; Galactosylceramide; 3-Dehydrosphinganine; Ceramide 1-phosphate; D-Glucosylsphingosine; Globoside; Lactosylceramide sulfate; Sphingosyl-phosphocholine; GM3; alpha-D-Galactosyl-(1->4)-beta-D-galactosyl-(1->4)-beta-D-glucosyl-(1<->1)-ceramide; N-Acetyl-D-galactosaminyl-(N-acetylneuraminyl)-D-galactosyl-D-glucosylceramide; D-Galactosyl-N-acetyl-D-galactosaminyl-(N-acetylneuraminyl)-D-galactosyl-D-glucosylceramide; Ceramide 2-aminoethylphosphonate; Ceramide phosphoethanolamine; Sphingosine 1-phosphate; Sulfatide; Digalactosylceramide; Digalactosylceramide sulfate; GM4; GA2; GA1; Dihydroceramide; Phytosphingosine; Phytoceramide; Gangliotriaosylceramide-II3 sulfate

Related pathways:
Glycine, serine and threonine metabolism
